Pinene, camphor and geraniol degradation - Paraburkholderia xenovorans LB400
KEGG pathway bxe00907
Organism: Paraburkholderia xenovorans LB400 (Prokaryotes > Bacteria > Betaproteobacteria > Paraburkholderia)
Genes are placed on KEGG's reference pathway by orthology. The organism may not use every step.
Class: Metabolism > Metabolism of terpenoids and polyketides

Reactions:
* 3-Hydroxy-3-(4-methylpent-3-en-1-yl)glutaryl-CoA => 7-Methyl-3-oxo-6-octenoyl-CoA. 3-Hydroxy-3-(4-methylpent-3-en-1-yl)glutaryl-CoA <=> 7-Methyl-3-oxo-6-octenoyl-CoA + Acetate (R08090, EC 4.1.3.4). Catalysed by hydroxymethylglutaryl-CoA lyase: Bxe_A2729, Bxe_A4270.
* 7-Methyl-3-oxo-6-octenoyl-CoA => 5-Methylhex-4-enoyl-CoA. 7-Methyl-3-oxo-6-octenoyl-CoA + CoA <=> 5-Methylhex-4-enoyl-CoA + Acetyl-CoA (R08091, EC 2.3.1.16). Catalysed by acetyl-CoA acyltransferase: Bxe_A2273, Bxe_A4036, Bxe_C0597.
* (2E)-5-Methylhexa-2,4-dienoyl-CoA => 3-Hydroxy-5-methylhex-4-enoyl-CoA. (2E)-5-Methylhexa-2,4-dienoyl-CoA + H2O <=> 3-Hydroxy-5-methylhex-4-enoyl-CoA (R08093, EC 4.2.1.17). Catalysed by enoyl-CoA hydratase: Bxe_A0471; 3-hydroxyacyl-CoA dehydrogenase / enoyl-CoA hydratase / 3-hydroxybutyryl-CoA epimerase: Bxe_C0280.
* 3-Hydroxy-5-methylhex-4-enoyl-CoA => 5-Methyl-3-oxo-4-hexenoyl-CoA. 3-Hydroxy-5-methylhex-4-enoyl-CoA + NAD+ <=> 5-Methyl-3-oxo-4-hexenoyl-CoA + NADH + H+ (R08094, EC 1.1.1.35). Catalysed by 3-hydroxyacyl-CoA dehydrogenase / enoyl-CoA hydratase / 3-hydroxybutyryl-CoA epimerase: Bxe_C0280.
* 5-Methyl-3-oxo-4-hexenoyl-CoA => 3-Methylcrotonyl-CoA. 5-Methyl-3-oxo-4-hexenoyl-CoA + CoA <=> 3-Methylcrotonyl-CoA + Acetyl-CoA (R08095, EC 2.3.1.16). Catalysed by acetyl-CoA acyltransferase: Bxe_A2273, Bxe_A4036, Bxe_C0597.
* [(1R)-2,2,3-Trimethyl-5-oxocyclopent-3-enyl]acetyl-CoA => [(2R)-3,3,4-Trimethyl-6-oxo-3,6-dihydro-1H-pyran-2-yl]acetyl-CoA. [(1R)-2,2,3-Trimethyl-5-oxocyclopent-3-enyl]acetyl-CoA + Oxygen + NADPH + H+ <=> [(2R)-3,3,4-Trimethyl-6-oxo-3,6-dihydro-1H-pyran-2-yl]acetyl-CoA + NADP+ + H2O (R10044, EC 1.14.13.160). Catalysed by (2,2,3-trimethyl-5-oxocyclopent-3-enyl)acetyl-CoA 1,5-monooxygenase: Bxe_C0337.
* cis-2-Methyl-5-isopropylhexa-2,5-dienoyl-CoA => 3-Hydroxy-2,6-dimethyl-5-methylene-heptanoyl-CoA. cis-2-Methyl-5-isopropylhexa-2,5-dienoyl-CoA + H2O <=> 3-Hydroxy-2,6-dimethyl-5-methylene-heptanoyl-CoA (R06411, EC 4.2.1.17). Catalysed by enoyl-CoA hydratase: Bxe_A0471; 3-hydroxyacyl-CoA dehydrogenase / enoyl-CoA hydratase / 3-hydroxybutyryl-CoA epimerase: Bxe_C0280.
* trans-2-Methyl-5-isopropylhexa-2,5-dienoyl-CoA => 3-Hydroxy-2,6-dimethyl-5-methylene-heptanoyl-CoA. trans-2-Methyl-5-isopropylhexa-2,5-dienoyl-CoA + H2O <=> 3-Hydroxy-2,6-dimethyl-5-methylene-heptanoyl-CoA (R06412, EC 4.2.1.17). Catalysed by enoyl-CoA hydratase: Bxe_A0471; 3-hydroxyacyl-CoA dehydrogenase / enoyl-CoA hydratase / 3-hydroxybutyryl-CoA epimerase: Bxe_C0280.
* Links (R)-(+)-Citronellal and Citronellate. (R)-(+)-Citronellal + NAD+ + H2O <=> Citronellate + NADH + H+ (R08087, EC 1.2.1.-). Catalysed by citronellol/citronellal dehydrogenase: Bxe_A1394.
* Links (S)-(-)-Citronellal and Citronellate. (S)-(-)-Citronellal + NAD+ + H2O <=> Citronellate + NADH + H+ (R08096, EC 1.2.1.-). Catalysed by citronellol/citronellal dehydrogenase: Bxe_A1394.
* Links beta-Citronellol and (R)-(+)-Citronellal. beta-Citronellol + NAD+ <=> (R)-(+)-Citronellal + NADH + H+ (R10125, EC 1.1.1.-). Catalysed by citronellol/citronellal dehydrogenase: Bxe_A1394.
* Links (-)-Citronellol and (S)-(-)-Citronellal. (-)-Citronellol + NAD+ <=> (S)-(-)-Citronellal + NADH + H+ (R10126, EC 1.1.1.-). Catalysed by citronellol/citronellal dehydrogenase: Bxe_A1394.

Compounds on the reference map, across all species:
Acetyl-CoA; 2-Methylpropanoyl-CoA; (+)-Camphor; (-)-Camphor; 3-(4-Methylpent-3-en-1-yl)pent-2-enedioyl-CoA; Geranial; Geraniol; Geranoyl-CoA; alpha-Pinene-oxide; 5-Oxo-1,2-campholide; (+)-Bornane-2,5-dione; 3-Methylcrotonyl-CoA; (+)-exo-5-Hydroxycamphor; (Z)-2-Methyl-5-isopropylhexa-2,5-dienal; 3-Hydroxy-3-(4-methylpent-3-en-1-yl)glutaryl-CoA; [(1R)-2,2,3-Trimethyl-5-oxocyclopent-3-enyl]acetyl-CoA; cis-Citral; (R)-(+)-Citronellal; beta-Citronellol; Nerol; alpha-Pinene; Pinocarvone; (S)-(-)-Citronellal; (-)-Citronellol; Myrtenol; Myrtenal; Myrtenic acid; Pinocarveol; trans-2-Methyl-5-isopropylhexa-2,5-dienal; trans-2-Methyl-5-isopropylhexa-2,5-dienoic acid; cis-2-Methyl-5-isopropylhexa-2,5-dienoic acid; trans-2-Methyl-5-isopropylhexa-2,5-dienoyl-CoA; cis-2-Methyl-5-isopropylhexa-2,5-dienoyl-CoA; 3-Hydroxy-2,6-dimethyl-5-methylene-heptanoyl-CoA; 2,6-Dimethyl-5-methylene-3-oxo-heptanoyl-CoA; 3-Isopropylbut-3-enoyl-CoA; 3-Isopropyl-3-butenoic acid; Geranic acid; Citronellate; Citronellyl-CoA; trans-Geranyl-CoA; 7-Methyl-3-oxo-6-octenoyl-CoA; (2E)-5-Methylhexa-2,4-dienoyl-CoA; 3-Hydroxy-5-methylhex-4-enoyl-CoA; 5-Methylhex-4-enoyl-CoA; 5-Methyl-3-oxo-4-hexenoyl-CoA; [(1R)-2,2,3-Trimethyl-5-oxocyclopent-3-enyl]acetate; Bornane-2,6-dione; [(2R)-3,3,4-Trimethyl-6-oxo-3,6-dihydro-1H-pyran-2-yl]acetyl-CoA; (+)-6-exo-Hydroxycamphor; (+)-6-endo-Hydroxycamphor; [(1S)-4-Hydroxy-2,2,3-trimethylcyclopent-3-enyl]acetate; (-)-Bornane-2,5-dione; (-)-5-Oxo-1,2-campholide; (-)-3-exo-Hydroxycamphor

Related pathways:
* Valine, leucine and isoleucine degradation; Limonene degradation
